Organism: Conexibacter arvalis. Proteins placed by automatic annotation (unreviewed entries).

Sub-pathway: D-glyceraldehyde 3-phosphate and beta-D-fructose 6-phosphate from D-ribose 5-phosphate and D-xylulose 5-phosphate (non-oxidative stage)
Step 2 of 3: transaldolase (EC 2.2.1.2). Genes: tal (BDZ31_001778, A0A840IBW5), tal (BDZ31_003378, A0A840IFJ0)
  D-sedoheptulose 7-phosphate + D-glyceraldehyde 3-phosphate = D-erythrose 4-phosphate + beta-D-fructose 6-phosphate [RHEA:17053]

Sub-pathway: D-ribulose 5-phosphate from D-glucose 6-phosphate (oxidative stage)
Step 1 of 3: glucose-6-phosphate dehydrogenase (NADP(+)) (EC 1.1.1.49); glucose-6-phosphate dehydrogenase [NAD(P)(+)] (EC 1.1.1.363). Genes: zwf (BDZ31_001470, A0A840IAF7), zwf (BDZ31_002644, A0A840IFF0), zwf (BDZ31_003377, A0A840IG49)
  D-glucose 6-phosphate + NADP(+) = 6-phospho-D-glucono-1,5-lactone + NADPH + H(+) [RHEA:15841]
Step 2 of 3: 6-phosphogluconolactonase (EC 3.1.1.31). Genes: pgl (BDZ31_003953, A0A840IHD3)
  6-phospho-D-glucono-1,5-lactone + H2O = 6-phospho-D-gluconate + H(+) [RHEA:12556]
Step 3 of 3: phosphogluconate dehydrogenase (NADP(+)-dependent, decarboxylating) (EC 1.1.1.44). Genes: BDZ31_004755 (A0A840IMB2)
  6-phospho-D-gluconate + NADP(+) = D-ribulose 5-phosphate + CO2 + NADPH [RHEA:10116]

Pathway: pentose phosphate pathway (carbohydrate degradation) in Conexibacter arvalis.
